3-deoxy-D-manno-octulosonate biosynthesis in Pseudomonas taiwanensis

Class: Carbohydrate biosynthesis. Proteins placed by automatic annotation (unreviewed entries).

Sub-pathway: 3-deoxy-D-manno-octulosonate from D-ribulose 5-phosphate
Step 2 of 3: 3-deoxy-8-phosphooctulonate synthase (EC 2.5.1.55). Genes: kdsA (ICN73_13285, A0A7L9G905), kdsA (ICN73_12280, A0A7L9GMJ2)
  D-arabinose 5-phosphate + phosphoenolpyruvate + H2O = 3-deoxy-alpha-D-manno-2-octulosonate-8-phosphate + phosphate [RHEA:14053]
